EMBL GEMs Lactobacillus aquaticus DSM 21051: Cofactor and Prosthetic Group Biosynthesis
Organism: Lactobacillus aquaticus DSM 21051
60 reactions and 48 genes.
The model file names no subsystems; reactions are grouped by the subsystem or pathway that their identifiers have in BiGG, VMH, KEGG or MetaCyc, so a group may be only a fragment of its pathway.

reaction | equation | compartment | EC | gene rule | PMID
ADCS: 4-amino-4-deoxychorismate synthase | Chorismate + L-Glutamine => 4-amino-4-deoxychorismate + L-Glutamate | cytosol | 2.6.1.85 | WP_057876026.1 and WP_057876027.1 | -
ADCL: 4-aminobenzoate synthase | 4-amino-4-deoxychorismate => 4-Aminobenzoate + H+ + Pyruvate | cytosol | 4.1.3.38 | - | -
DHFS: Dihydrofolate synthase | ATP + Dihydropteroate + L-Glutamate => ADP + 7,8-Dihydrofolate + H+ + Phosphate | cytosol | 6.3.2.17 | WP_057875033.1 | -
DHFR: Dihydrofolate reductase | 7,8-Dihydrofolate + H+ + Nicotinamide adenine dinucleotide phosphate - reduced <=> Nicotinamide adenine dinucleotide phosphate + 5,6,7,8-Tetrahydrofolate | cytosol | 1.5.1.3 | WP_057875099.1 or WP_057875650.1 | -
AMMQLT8: S-adenosylmethione:2-demthylmenaquinole methyltransferase (menaquinone 8) | 2-Demethylmenaquinol 8 + S-Adenosyl-L-methionine => S-Adenosyl-L-homocysteine + H+ + Menaquinol 8 | cytosol | 2.1.1.163 | WP_057875541.1 | -
ASPO6: L-aspartate oxidase | L-Aspartate + O2 => H+ + Hydrogen peroxide + Iminoaspartate | cytosol | 1.4.3.16 | WP_057875259.1 | -
QULNS: Quinolinate synthase | Dihydroxyacetone phosphate + Iminoaspartate => 2 H2O + Phosphate + Quinolinate | cytosol | 2.5.1.72 | WP_057875261.1 | -
NNDPR: Nicotinate-nucleotide diphosphorylase (carboxylating) | 2 H+ + 5-Phospho-alpha-D-ribose 1-diphosphate + Quinolinate => CO2 + Nicotinate D-ribonucleotide + Diphosphate | cytosol | 2.4.2.19 | WP_057875260.1 | -
DB4PS: 3,4-Dihydroxy-2-butanone-4-phosphate synthase | D-Ribulose 5-phosphate => 3,4-dihydroxy-2-butanone 4-phosphate + Formate + H+ | cytosol | 4.1.99.12 | WP_057876156.1 | -
RBFSa: Riboflavin synthase | 4-(1-D-Ribitylamino)-5-aminouracil + 3,4-dihydroxy-2-butanone 4-phosphate => 6,7-Dimethyl-8-(1-D-ribityl)lumazine + 2 H2O + Phosphate | cytosol | 2.5.1.78 | WP_057876155.1 or WP_057876157.1 or (WP_057876155.1 and WP_057876157.1) | -
RBFSb: Riboflavin synthase | 2 6,7-Dimethyl-8-(1-D-ribityl)lumazine => 4-(1-D-Ribitylamino)-5-aminouracil + Riboflavin | cytosol | 2.5.1.9 | WP_057876155.1 or WP_057876157.1 or (WP_057876155.1 and WP_057876157.1) | -
RBFK: Riboflavin kinase | ATP + Riboflavin => ADP + FMN + H+ | cytosol | 2.7.1.26 | WP_057875032.1 or WP_057875717.1 | -
FMNAT: FMN adenylyltransferase | ATP + FMN + H+ => Flavin adenine dinucleotide oxidized + Diphosphate | cytosol | 2.7.7.2 | WP_057875717.1 | -
GTHOr: Glutathione oxidoreductase | Oxidized glutathione + H+ + Nicotinamide adenine dinucleotide phosphate - reduced <=> 2 Reduced glutathione + Nicotinamide adenine dinucleotide phosphate | cytosol | 1.8.1.7 | WP_057875373.1 | -
GTPCI: GTP cyclohydrolase I | GTP + H2O => 2-Amino-4-hydroxy-6-(erythro-1,2,3-trihydroxypropyl)dihydropteridine triphosphate + Formate + H+ | cytosol | 3.5.4.16 | WP_057875634.1 or WP_057876718.1 | -
DNTPPA: Dihydroneopterin triphosphate pyrophosphatase | 2-Amino-4-hydroxy-6-(erythro-1,2,3-trihydroxypropyl)dihydropteridine triphosphate + H2O => Dihydroneopterin monophosphate + H+ + Diphosphate | cytosol | 3.6.1.67 | WP_057875662.1 or WP_057876648.1 or WP_083488295.1 | -
DNMPPA: Dihydroneopterin monophosphate dephosphorylase | Dihydroneopterin monophosphate + H2O => Dihydroneopterin + Phosphate | cytosol | 3.6.1.- | WP_057875662.1 | -
GTPCII2: GTP cyclohydrolase II (25drapp) | GTP + 3 H2O => 2,5-Diamino-6-(ribosylamino)-4-(3H)-pyrimidinone 5'-phosphate + Formate + 2 H+ + Diphosphate | cytosol | 3.5.4.25 | WP_057876156.1 | -
DHPPDA2: Diaminohydroxyphosphoribosylaminopryrimidine deaminase (25drapp) | 2,5-Diamino-6-(ribosylamino)-4-(3H)-pyrimidinone 5'-phosphate + H+ + H2O => 5-Amino-6-(5'-phosphoribosylamino)uracil + Ammonium | cytosol | 3.5.4.26 | - | -
APRAUR: 5-amino-6-(5-phosphoribosylamino)uracil reductase | 5-Amino-6-(5'-phosphoribosylamino)uracil + H+ + Nicotinamide adenine dinucleotide phosphate - reduced => 5-Amino-6-(5'-phosphoribitylamino)uracil + Nicotinamide adenine dinucleotide phosphate | cytosol | 1.1.1.193 | WP_057876154.1 or (WP_057876155.1 and WP_057876157.1) | -
PMDPHT: Pyrimidine phosphatase | 5-Amino-6-(5'-phosphoribitylamino)uracil + H2O => 4-(1-D-Ribitylamino)-5-aminouracil + Phosphate | cytosol | 3.1.3.- | WP_057876155.1 and WP_057876157.1 | -
GTPDPK: GTP diphosphokinase | ATP + GTP => AMP + Guanosine 3'-diphosphate 5'-triphosphate + H+ | cytosol | 2.7.6.5 | WP_057875702.1 or WP_057876287.1 | -
GDPTPDP: Guanosine 3'-diphosphate 5'-triphosphate 3'-diphosphatase | Guanosine 3'-diphosphate 5'-triphosphate + H2O => GTP + Diphosphate | cytosol | 3.1.7.2 | - | -
ICHORS: Isochorismate synthase | Chorismate <=> Isochorismate | cytosol | 5.4.4.2 | WP_083488305.1 | -
IPDDI: Isopentenyl-diphosphate D-isomerase | Isopentenyl diphosphate <=> Dimethylallyl diphosphate | cytosol | 5.3.3.2 | WP_057875012.1 | -
DMATT: Dimethylallyltranstransferase | Dimethylallyl diphosphate + Isopentenyl diphosphate => Geranyl diphosphate + Diphosphate | cytosol | 2.5.1.1 | WP_057875744.1 | -
GRTT: Geranyltranstransferase | Geranyl diphosphate + Isopentenyl diphosphate => Farnesyl diphosphate + Diphosphate | cytosol | 2.5.1.10 | WP_057875744.1 | -
OCTDPS: Octaprenyl pyrophosphate synthase | Farnesyl diphosphate + 5 Isopentenyl diphosphate => All-trans-Octaprenyl diphosphate + 5 Diphosphate | cytosol | 2.5.1.90 | - | -
DHNAOT: 1,4-dihydroxy-2-naphthoate octaprenyltransferase | 1,4-Dihydroxy-2-naphthoate + All-trans-Octaprenyl diphosphate => 2-Demethylmenaquinone 8 + CO2 + H+ + Diphosphate | cytosol | - | WP_057876196.1 | -
MOHMT: 3-methyl-2-oxobutanoate hydroxymethyltransferase | 3-Methyl-2-oxobutanoate + H2O + 5,10-Methylenetetrahydrofolate => 2-Dehydropantoate + 5,6,7,8-Tetrahydrofolate | cytosol | 2.1.2.11 | - | -
DPR: 2-dehydropantoate 2-reductase | 2-Dehydropantoate + H+ + Nicotinamide adenine dinucleotide phosphate - reduced => Nicotinamide adenine dinucleotide phosphate + (R)-Pantoate | cytosol | 1.1.1.169 | WP_057875176.1 | -
PANTS: Pantothenate synthase | Beta-Alanine + ATP + (R)-Pantoate => AMP + H+ + (R)-Pantothenate + Diphosphate | cytosol | 6.3.2.1 | - | -
PNTK: Pantothenate kinase | ATP + (R)-Pantothenate => D-4'-Phosphopantothenate + ADP + H+ | cytosol | 2.7.1.33 | WP_057876547.1 | -
PPNCL2: Phosphopantothenate-cysteine ligase | D-4'-Phosphopantothenate + CTP + L-Cysteine => N-((R)-4-Phosphopantothenoyl)-L-cysteine + CMP + H+ + Diphosphate | cytosol | 6.3.2.5 | WP_057875883.1 | -
PPCDC: Phosphopantothenoylcysteine decarboxylase | N-((R)-4-Phosphopantothenoyl)-L-cysteine + H+ => CO2 + Pantetheine 4'-phosphate | cytosol | 4.1.1.36 | WP_057875883.1 | -
PTPATi: Pantetheine-phosphate adenylyltransferase | ATP + H+ + Pantetheine 4'-phosphate => Dephospho-CoA + Diphosphate | cytosol | 2.7.7.3 | WP_057875810.1 | -
DPCOAK: Dephospho-CoA kinase | ATP + Dephospho-CoA => ADP + Coenzyme A + H+ | cytosol | 2.7.1.24 | WP_057875928.1 | -
NADDP: NAD diphosphatase | H2O + Nicotinamide adenine dinucleotide => AMP + 2 H+ + NMN | cytosol | 3.6.1.9 | WP_057876984.1 | -
NMNAT: Nicotinamide-nucleotide adenylyltransferase | ATP + H+ + NMN => Nicotinamide adenine dinucleotide + Diphosphate | cytosol | 2.7.7.18 | WP_057875987.1 | -
NADK: NAD kinase | ATP + Nicotinamide adenine dinucleotide => ADP + H+ + Nicotinamide adenine dinucleotide phosphate | cytosol | 2.7.1.23 | WP_057876286.1 | -
NADN: NAD nucleosidase | H2O + Nicotinamide adenine dinucleotide => ADPribose + H+ + Nicotinamide | cytosol | 3.5.1.- | - | -
NNAM: Nicotinamidase | H2O + Nicotinamide => Nicotinate + Ammonium | cytosol | 3.5.1.19 | WP_057876530.1 or WP_057876972.1 | -
NADPPPS: NADP phosphatase | H2O + Nicotinamide adenine dinucleotide phosphate => Nicotinamide adenine dinucleotide + Phosphate | cytosol | 3.1.3.- | - | -
NADS1: NAD synthase (nh3) | ATP + Deamino-NAD+ + Ammonium => AMP + H+ + Nicotinamide adenine dinucleotide + Diphosphate | cytosol | 6.3.1.5 | WP_057876389.1 | -
RNMK: Ribosylnicotinamide kinase | ATP + N Ribosylnicotinamide C11H15N2O5 => ADP + H+ + NMN | cytosol | 2.7.1.22 | WP_057875700.1 | -
SUCBZS: O-succinylbenzoate-CoA synthase | 2-Succinyl-6-hydroxy-2,4-cyclohexadiene-1-carboxylate => H2O + O-Succinylbenzoate | cytosol | 4.2.1.113 | WP_057875459.1 | -
SUCBZL: O-succinylbenzoate-CoA ligase | ATP + Coenzyme A + O-Succinylbenzoate => AMP + Diphosphate + O-Succinylbenzoyl-CoA | cytosol | 6.2.1.26 | WP_057875525.1 | -
NPHS: Naphthoate synthase | O-Succinylbenzoyl-CoA => Coenzyme A + 1,4-Dihydroxy-2-naphthoate | cytosol | 4.1.3.36 | WP_057875526.1 | -
TMK: Thiamine kinase | ATP + Thiamin => ADP + H+ + Thiamin monophosphate | cytosol | 2.7.1.89 | - | -
TMPK: Thiamine-phosphate kinase | ATP + Thiamin monophosphate => ADP + Thiamine diphosphate | cytosol | 2.7.4.16 | - | -
4HTHRK: 4-Hydroxy-L-threonine kinase | 4-Hydroxy-L-threonine + ATP => ADP + H+ + O-Phospho-4-hydroxy-L-threonine | cytosol | 2.7.1 | - | -
4HTHRS: 4-Hydroxy-L-threonine synthase | H2O + O-Phospho-4-hydroxy-L-threonine => 4-Hydroxy-L-threonine + Phosphate | cytosol | 4.2.3.1 | WP_057875479.1 | -
ALATA_D2: D-alanine transaminase | D-Alanine + Pyridoxal 5'-phosphate => Pyridoxamine 5'-phosphate + Pyruvate | cytosol | - | WP_057874980.1 | -
HYPOE: Hypothetical enyme | H2O + Pyridoxamine 5'-phosphate => Phosphate + Pyridoxamine | cytosol | 3.1.3.74 | WP_057876451.1 | -
PYAM5PO: Pyridoxamine 5'-phosphate oxidase | H2O + O2 + Pyridoxamine 5'-phosphate => Hydrogen peroxide + Ammonium + Pyridoxal 5'-phosphate | cytosol | 1.4.3.5 | - | -
ALATA_L2: Alanine transaminase | L-Alanine + Pyridoxal 5'-phosphate => Pyridoxamine 5'-phosphate + Pyruvate | cytosol | - | WP_057874980.1 | -
PYDXPP: Pyridoxal 5-phosphate phosphatase | H2O + Pyridoxal 5'-phosphate => Phosphate + Pyridoxal | cytosol | 3.1.3.74 | WP_057875017.1 or WP_057876302.1 or WP_057876451.1 or WP_057876573.1 | -
PYDXK: Pyridoxal kinase | ATP + Pyridoxal => ADP + H+ + Pyridoxal 5'-phosphate | cytosol | 2.7.1.35 | - | -
PDXPP: Pyridoxine 5-phosphate phosphatase | H2O + Pyridoxine 5'-phosphate => Phosphate + Pyridoxine | cytosol | 3.1.3.74 | WP_057876302.1 or WP_057876451.1 | -
PYDXNK: Pyridoxine kinase | ATP + Pyridoxine => ADP + H+ + Pyridoxine 5'-phosphate | cytosol | 2.7.1.35 | - | -

Genes: WP_057875479.1, WP_057876026.1, WP_057876027.1, WP_057874980.1, WP_057875541.1, WP_057876154.1, WP_057876155.1, WP_057876157.1, WP_057875259.1, WP_057876156.1, WP_057875099.1, WP_057875650.1, WP_057875033.1, WP_057876196.1, WP_057875744.1, WP_057875662.1, WP_057876648.1, WP_083488295.1, WP_057875928.1, WP_057875176.1, WP_057875717.1, WP_057875373.1, WP_057875634.1, WP_057876718.1, WP_057875702.1, WP_057876287.1, WP_057876451.1, WP_083488305.1, WP_057875012.1, WP_057876984.1, WP_057876286.1, WP_057876389.1, WP_057875987.1, WP_057876530.1, WP_057876972.1, WP_057875260.1, WP_057875526.1, WP_057876302.1, WP_057876547.1, WP_057875883.1, WP_057875810.1, WP_057875017.1, WP_057876573.1, WP_057875261.1, WP_057875032.1, WP_057875700.1, WP_057875525.1, WP_057875459.1